Organism: Candidatus Electrothrix communis, genome GCA_030644725.1 (Thermodesulfobacteriota); 6 of 11 orthologous groups of one pathway present.

- ThiC, 4-amino-2-methyl-5-hydroxymethylpyrimidine (HMP) synthase ThiC (COG0422; EC 4.1.99.17): QTN59_03350 (WLE97874.1, 426 aa), QTN59_15175 (WLE96015.1, 439 aa)
- ThiS, Sulfur carrier protein ThiS (COG2104): QTN59_01190 (WLE97455.1, 69 aa), QTN59_03390 (WLE97882.1, 65 aa)
- ThiE, Thiamine monophosphate synthase (COG0352; EC 2.5.1.3): QTN59_03355 (WLE97875.1, 348 aa)
- ThiG, Thiazole synthase ThiGH, ThiG subunit (COG2022; EC 2.8.1.10): QTN59_03385 (WLE97881.1, 263 aa)
- ThiH, 2-iminoacetate synthase ThiH (COG1060; EC 4.1.99.19): QTN59_01450 (WLE97507.1, 360 aa), QTN59_03380 (WLE97880.1, 369 aa), QTN59_08065 (WLE98783.1, 364 aa)
- ThiL, Thiamine monophosphate kinase (COG0611; EC 2.7.4.16): QTN59_00905 (WLE97398.1, 346 aa)
Not found in this genome: ThiD (COG0351), ThiI (COG0301), ThiM (COG2145), ThiN (COG1564), ThiR (COG1992)

Pathway or system: Thiamine biosynthesis.
